Flowering under drought stress

Organism: Oryza rufipogon
Source: Plant Reactome R-ORU-9928785

Inferred computationally, by protein orthology, from the curated rice pathway; names of forms and residue numbers follow that pathway's proteins.

Parent pathway: Responses to stimuli: abiotic stimuli and stresses
Contains the pathways:
- Severe drought
- Mild drought

Genes (sub-pathways included) (18): ORUFI01G05750, ORUFI01G28110, ORUFI01G41890, ORUFI02G25620, ORUFI02G35260, ORUFI03G01510, ORUFI03G15400, ORUFI06G02740, ORUFI06G03830, ORUFI06G11190, ORUFI07G09550, ORUFI07G28400, ORUFI08G17440, ORUFI09G19550, ORUFI10G10700, ORUFI10G13160, ORUFI11G03290, ORUFI12G20810